Organism: Mycobacterium paraseoulense. Proteins placed by automatic annotation (unreviewed entries).

Sub-pathway: phenylpyruvate from prephenate
Step 1 of 1: prephenate dehydratase (EC 4.2.1.51). Genes: pheA (BST39_26155, A0A1X0I332)
  prephenate + H(+) = 3-phenylpyruvate + CO2 + H2O [RHEA:21648]

Pathway: L-phenylalanine biosynthesis (amino-acid biosynthesis) in Mycobacterium paraseoulense.
